Non-phosphorylated Entner-Doudoroff pathway in Salinibaculum sp. KK48

Genome GCF_030505615.1 (Euryarchaeota); 4 of 11 orthologous groups present.

- Gdh, Glucose 1-dehydrogenase (COG1063; EC 1.1.1.47): QYL91_RS13865 (WP_302081085.1, 350 aa), QYL91_RS15190 (WP_302081334.1, 345 aa)
  (1) D-glucose + NADP(+) = D-glucono-1,5-lactone + NADPH + H(+). (2) D-glucose + NAD(+) = D-glucono-1,5-lactone + NADH + H(+)
- Gld, Glucose 1-dehydrogenase (COG2303; EC 1.1.5.9): QYL91_RS10380 (WP_302080429.1, 546 aa)
  a quinone + D-glucose = D-glucono-1,5-lactone + a quinol
- Gad, Gluconate dehydratase (COG4948; EC 4.2.1.39): QYL91_RS00800 (WP_302081489.1, 361 aa), QYL91_RS12495 (WP_302080829.1, 343 aa)
  D-gluconate = 2-dehydro-3-deoxy-D-gluconate + H2O
- GckA, Glycerate 2-kinase (COG2379; EC 2.7.1.165): QYL91_RS02980 (WP_302081899.1, 449 aa)
  (R)-glycerate + ATP = (2R)-2-phosphoglycerate + ADP + H(+)
Not found in this genome: Gnl (COG3386), GntK (COG3265), GntF (COG1070), CutA (COG1529), CutB (COG1319), CutC (COG2080), GarK (COG1929)
